DUMP biosynthesis in Candidatus Fukatsuia symbiotica

Class: Pyrimidine metabolism. Proteins placed by automatic annotation (unreviewed entries).

Sub-pathway: dUMP from dCTP (dUTP route)
Step 1 of 2: dCTP deaminase (EC 3.5.4.13). Genes: dcd (CCS41_04330, A0A2U8I423)
  dCTP + H2O + H(+) = dUTP + NH4(+) [RHEA:22680]
Step 2 of 2: dUTP diphosphatase (EC 3.6.1.23). Genes: dut (CCS41_03555, A0A2U8I3R7)
  dUTP + H2O = dUMP + diphosphate + H(+) [RHEA:10248]
